MapMan bin: RNA biosynthesis > RNA polymerase II-dependent transcription > RNA polymerase-II phosphorylation/dephosphorylation > group-III phosphatase
Species: Cucumis sativus
Database: MapMan bin assignment (MapMan store resource 536)
Identifier: 15.3.2.4
Parent bin: RNA biosynthesis > RNA polymerase II-dependent transcription > RNA polymerase-II phosphorylation/dephosphorylation

Genes assigned to this bin (2):
- csav3_2g025450
- csav3_6g051420
